Methionine biosynthesis in Desulfohalobium retbaense DSM 5692

Genome GCF_000024325.1 (Thermodesulfobacteriota); 4 of 10 orthologous groups present.

- ThrA, Homoserine dehydrogenase (COG0460; EC 1.1.1.3): DRET_RS09630 (WP_015752356.1, 430 aa)
  (1) L-homoserine + NAD(+) = L-aspartate 4-semialdehyde + NADH + H(+). (2) L-homoserine + NADP(+) = L-aspartate 4-semialdehyde + NADPH + H(+)
- MetH1, Methionine synthase I (cobalamin-dependent), methyltransferase domain (COG0646; EC 2.1.1.13): DRET_RS04335 (WP_015751308.1, 804 aa), DRET_RS11290 (WP_015752680.1, 350 aa)
  (6S)-5-methyl-5,6,7,8-tetrahydrofolate + L-homocysteine = (6S)-5,6,7,8-tetrahydrofolate + L-methionine
- MetH2, Methionine synthase I, cobalamin-binding domain (COG1410; EC 2.1.1.13): DRET_RS04335 (WP_015751308.1, 804 aa)
  (6S)-5-methyl-5,6,7,8-tetrahydrofolate + L-homocysteine = (6S)-5,6,7,8-tetrahydrofolate + L-methionine
- MetK, S-adenosylmethionine synthetase (COG0192; EC 2.5.1.6): DRET_RS11520 (WP_015752723.1, 389 aa)
  L-methionine + ATP + H2O = S-adenosyl-L-methionine + phosphate + diphosphate
Not found in this genome: MetA (COG1897), MetC (COG0626), MET2 (COG2021), MET17 (COG2873), MetE (COG0620), MetK2 (COG1812)
